cycloartenol biosynthesis

Organism: Oryza barthii
Source: ObarthiiCyc enzyme list, placed on PMN pathways by enzyme name (computationally predicted pathway/genome database)

Identifier: PWY-8028
Pathway class: Sterol Biosynthesis; Triterpenoid Biosynthesis
Linked pathways: cycloartenol -> ergosterol biosynthesis II; (3S)-2,3-epoxy-2,3-dihydrosqualene -> epoxysqualene biosynthesis
Evidence in the reference record: experimental
References: PMID 18154734

Summary (from the reference record of this pathway):
Oxidosqualene cyclases (OSCs) are among the most conserved sterol bosynthetic enzymes at the sequence level, and homologues have been detected in all species capable of sterol synthesis. There are two main types of sterols-producing OSCs based on the end product of the cyclization: EC 5.4.99.7, lanosterol synthase, which is found in animals, fungi, choanozoa, trypanosomatids, dinoflagellates, and some bacteria such as Methylococcus capsulatus; and EC 5.4.99.8, cycloartenol synthase, which is found in higher plants, red and green algae, amoebozoa, diatoms, euglenids, heterolobosea and some bacteria such as Stigmatella aurantiaca (see cycloartenol biosynthesis) [PMID 12519197, 24596261]. A rare third type is EC 5.4.99.47, parkeol synthase [PMID 21526825]. The reaction catalyzed by OSCs is remarkably complex [PMID 16754609]. The key steps in the cyclization include: 1. Positioning of squalene 2,3-epoxide in a prefolded configuration within the active site. 2. Protonation of the epoxide group by a catalytic acid. 3. Ring formation, during which cation intermediates are stabilized by cation–π interactions with aromatic residues of the active site, followed by migration of the cation out to C20. 4. Skeletal rearrangement via hydride- and methyl-shifts (largely spontaneous) as the proton migrates back to a region of high π-electron density around the B/C rings. 5. Deprotonation by basic residues to quench the final protosteryl cation; the position of the deprotonation determines the OSC product (lanosterol versus cycloartenol). It has been proposed that the ancestral sterol biosynthesis pathway produced cycloartenol as a final product, and that the evolution of the pathway beyond cycloartenol took place only as a result of the rising concentrations of oxygen in the atmosphere following the onset of photosynthesis [PMID 9383366].

Reaction steps:
1. (3S)-2,3-epoxy-2,3-dihydrosqualene => cycloartenol (EC 5.4.99.8; CYCLOARTENOL-SYNTHASE-RXN)
   enzyme: cycloartenol synthase, encoded by OBART11G09850, OBART08G06410, OBART02G03270, OBART02G03290

Genes (4): OBART11G09850, OBART08G06410, OBART02G03270, OBART02G03290
